A KEGG organism pathway
Organism: Thermoanaerobacter wiegelii (Prokaryotes > Bacteria > Clostridia > Thermoanaerobacter)
Genes are placed on KEGG's reference pathway by orthology. The organism may not use every step.

[Genes]
- Thewi_0080: hypothetical protein [K01921; EC 6.3.2.4]
- Thewi_2554: D-alanine--D-alanine ligase [K01921; EC 6.3.2.4]
- Thewi_2071: Alanine racemase [K01775; EC 5.1.1.1]
- Thewi_1608: UDP-N-acetylmuramoylalanyl-D-glutamyl-2,6-diaminopimelate/D-alanyl-D-alanyl ligase [K01929; EC 6.3.2.10]
- Thewi_1607: Phospho-N-acetylmuramoyl-pentapeptide-transferase [K01000; EC 2.7.8.13]
- Thewi_1604: UDP-N-acetylglucosamine--N-acetylmuramyl-(pentapeptide) pyrophosphoryl-undecaprenol N-acetylglucosamine transferase [K02563; EC 2.4.1.227]

This pathway is Vancomycin resistance - Thermoanaerobacter wiegelii.
KEGG pathway twi01502
Class: Human Diseases > Drug resistance: antimicrobial

Vancomycin (VCM) is a glycopeptide antibiotic agent that inhibits the synthesis of peptidolgycan in the production of bacterial cell walls. It is active in most Gram-positive bacteria and acts by binding to the D-Ala-D-Ala C-terminus of pentapeptide, thus blocking the addition of subunits to the peptidoglycan backbone. The resistance to VCM was first described among enterococci in the late 1980s in Europe. Subsequently, vancomycin-resistant enteococci (VRE) have been observed in many countries. The genes encoding resistance are carried on plasmids that can tranfer themselves from cell to cell and on tranponsons that can jump from plamids to the chromosome. Up to now, at least six resistance operon types are characterized, namely VanA, VanB, VanC, VanD, VanE and VanG. The VanA and VanB operons are detected on plasmids or in the chromosome, whereas the rest are found in the chromosome. In addition, Streptomyces, which is non-pathogenic, non-glycopeptide-producing actinomycete, also shows high-level resistance to VCM. In Streptomyces, novel genes (vanK and vanJ) are characterized with no counterparts found in the resistance clusters of pathogenic bacteria. The expression of vancomycin resistance pathway is induced by the VanS-VanR two component system, and D-Ala-D-Lac or D-Ala-D-Ser dipsipeptides are formed in place of D-Ala-D-Ala dipeptide. Thus, VCM cannot bind to pentadepsipeptide[D-Lac] or pentadepsipeptide[D-Ser]. The D-Ala-D-Lac variation shows high levels of resistance to VCM, especially in VanA type, wheras the D-Ala-D-Ser variation shows low levels of resistance. The modified pepidoglycan can interact with cross-linking enzymes (PBPs), thus cell wall is successfully formed.
